Oxidoreductases: acting on superoxide as acceptor (EC 1.15) in the metabolic network bigg_STM_v1_0 of Salmonella typhimurium (strain LT2 / SGSC1412 / ATCC 700720)

- Superoxide dismutase (SPODMpp): 2 superoxide + 2 H(+) => H2O2 + O2 [periplasmic space]. Genes: sodC or sodC. EC 1.15.1.1
- Superoxide dismutase (SPODM): 2 superoxide + 2 H(+) => H2O2 + O2 [cytoplasm]. Genes: sodB or sodA. EC 1.15.1.1
